Organism: Utricularia gibba
Source: MapMan bin assignment (PLAZA 5.0)

Genes assigned to this bin (1):
- unitig_88.g27773

MapMan bin: Vesicle trafficking > post-Golgi trafficking > vesicle tethering > Golgin-mediated tethering > golgin (GRIP)
Identifier: 22.3.4.10.1
Parent bin: Vesicle trafficking > post-Golgi trafficking > vesicle tethering > Golgin-mediated tethering
